Bacterial cellulose biosynthesis in Variovorax gossypii

Class: Glycan metabolism. Proteins placed by automatic annotation (unreviewed entries).

Member: cellulose synthase (UDP-forming) (EC 2.4.1.12). Genes: EJP69_27470 (A0A3S0Q6X7)
  [(1->4)-beta-D-glucosyl](n) + UDP-alpha-D-glucose = [(1->4)-beta-D-glucosyl](n+1) + UDP + H(+) [RHEA:19929]
Other members. Genes: EJP69_27485 (A0A3S0GXK5), EJP69_27475 (A0A3S0HB03)
